One subsystem of EMBL GEMs Alicyclobacillus vulcanalis DSM 16176, a genome-scale metabolic model of Alicyclobacillus vulcanalis DSM 16176: 16 reactions and 8 genes.
The model file names no subsystems; reactions are grouped by the subsystem or pathway that their identifiers have in BiGG, VMH, KEGG or MetaCyc, so a group may be only a fragment of its pathway.

1. Murein D,D-endopeptidase (murein5px4p) (periplasm)
   H2O + Two disacharide linked murein units, pentapeptide crosslinked tetrapeptide (A2pm->D-ala) (middle of chain) => Two linked disacharide pentapeptide and tetrapeptide murein units (uncrosslinked, middle of chain)  (periplasm)
   Genes: WP_076348576.1

2. Murein D,D-endopeptidase (murein4px4px4p) (periplasm)
   H2O + Three disacharide linked murein units (tetrapeptide crosslinked tetrapeptide (A2pm->D-ala) & tetrapeptide corsslinked tetrapeptide (A2pm->D-ala)) (middle of chain) => Three disacharide linked murein units (tetrapeptide crosslinked tetrapeptide (A2pm->D-ala), one uncrosslinked tetrapaptide) (middle of chain)  (periplasm)
   Genes: WP_076348576.1

3. Murein lytic transglycosylase (murein4px4p4p) (periplasm)
   Three disacharide linked murein units (tetrapeptide crosslinked tetrapeptide (A2pm->D-ala), one uncrosslinked tetrapaptide) (middle of chain) => N-Acetyl-D-glucosamine(anhydrous)N-Acetylmuramyl-tetrapeptide + Two disacharide linked murein units, tetrapeptide corsslinked tetrapeptide (A2pm->D-ala) (middle of chain)  (periplasm)
   Genes: WP_076344382.1 or WP_076345055.1 or WP_076345225.1 or WP_076348945.1

4. N-Acetyl-D-glucosamine(anhydrous)N-Acetylmuramyl-tetrapeptide amidase (periplasm)
   N-Acetyl-D-glucosamine(anhydrous)N-Acetylmuramyl-tetrapeptide + H2O => L-alanine-D-glutamate-meso-2,6-diaminoheptanedioate-D-alanine + N-Acetyl-D-glucosamine(anhydrous)N-Acetylmuramic acid  (periplasm)
   Genes: WP_076346859.1

5. N-Acetyl-D-glucosamine(anhydrous)N-Acetylmuramyl-tetrapeptide L,D-carboxypeptidase (periplasmic)
   N-Acetyl-D-glucosamine(anhydrous)N-Acetylmuramyl-tetrapeptide + H2O => D-Alanine + N-Acetyl-D-glucosamine(anhydrous)N-Acetylmuramyl-tripeptide  (periplasm)

6. N-Acetyl-D-glucosamine(anhydrous)N-Acetylmuramyl-tripeptide amidase (periplasm)
   N-Acetyl-D-glucosamine(anhydrous)N-Acetylmuramyl-tripeptide + H2O => L-alanine-D-glutamate-meso-2,6-diaminoheptanedioate + N-Acetyl-D-glucosamine(anhydrous)N-Acetylmuramic acid  (periplasm)
   Genes: WP_076346859.1

7. Tripeptide (LalaDgluMdap) transport via ABC system (periplasm)
   ATP [cytosol] + H2O [cytosol] + L-alanine-D-glutamate-meso-2,6-diaminoheptanedioate [periplasm] => L-alanine-D-glutamate-meso-2,6-diaminoheptanedioate [cytosol] + ADP [cytosol] + H+ [cytosol] + Phosphate [cytosol]

8. L-alanyl-gamma-D-glutamyl-meso-diaminopimelate hydrolase
   L-alanine-D-glutamate-meso-2,6-diaminoheptanedioate + H2O => Meso-2,6-Diaminoheptanedioate + L-alanine-D-glutamate  (cytosol)

9. L-alanyl-gamma-glutamate epimerase, EC 5.1.1.20
   L-alanine-D-glutamate <=> L-alanine-L-glutamate  (cytosol)

10. L-alanyl-gamma-L-glutamate peptidase, EC 3.4.13.18
   L-alanine-L-glutamate + H2O => L-Alanine + L-Glutamate  (cytosol)
   Genes: WP_076344793.1

11. Murein D,D-endopeptidase (murein4px4p) (periplasm)
   H2O + Two disacharide linked murein units, tetrapeptide corsslinked tetrapeptide (A2pm->D-ala) (middle of chain) => Two linked disacharide tetrapeptide murein units (uncrosslinked, middle of chain)  (periplasm)
   Genes: WP_076348576.1

12. Murein lytic transglycosylase (murein4p4p) (periplasm)
   Two linked disacharide tetrapeptide murein units (uncrosslinked, middle of chain) => 2 N-Acetyl-D-glucosamine(anhydrous)N-Acetylmuramyl-tetrapeptide  (periplasm)
   Genes: WP_076344382.1 or WP_076345055.1 or WP_076345225.1 or WP_076348945.1

13. Murein L,D-endopeptidase (murein3px3p) (periplasm)
   H2O + Two disacharide linked murein units, tripeptide crosslinked tripeptide (A2pm->A2pm) (middle of chain) => Two linked disacharide tripeptide murein units (uncrosslinked, middle of chain)  (periplasm)
   Genes: WP_084182544.1

14. Murein lytic transglycosylase (murein3p3p) (periplasm)
   Two linked disacharide tripeptide murein units (uncrosslinked, middle of chain) => 2 N-Acetyl-D-glucosamine(anhydrous)N-Acetylmuramyl-tripeptide  (periplasm)
   Genes: WP_076344382.1 or WP_076345055.1 or WP_076345225.1 or WP_076348945.1

15. Murein L,D-endopeptidase (murein5px3p) (periplasm)
   H2O + Two disacharide linked murein units, pentapeptide corsslinked tripeptide (A2pm->A2pm) (middle of chain) => Two linked disacharide pentapeptide and tripeptide murein units (uncrosslinked, middle of chain)  (periplasm)
   Genes: WP_084182544.1

16. Murein lytic transglycosylase (murein4p3p) (periplasm)
   Two linked disacharide tetrapeptide and tripeptide murein units (uncrosslinked, middle of chain) => N-Acetyl-D-glucosamine(anhydrous)N-Acetylmuramyl-tripeptide + N-Acetyl-D-glucosamine(anhydrous)N-Acetylmuramyl-tetrapeptide  (periplasm)
   Genes: WP_076344382.1 or WP_076345055.1 or WP_076345225.1 or WP_076348945.1

Genes: WP_076346859.1, WP_076344793.1, WP_076348576.1, WP_084182544.1, WP_076344382.1, WP_076345055.1, WP_076345225.1, WP_076348945.1

Subsystem: Murein Recycling